Efferocytosis - Candidatus Andeanibacterium colombiense
KEGG pathway acob04148
Organism: Candidatus Andeanibacterium colombiense (Prokaryotes > Bacteria > Alphaproteobacteria > Andeanibacterium)
Derived from the reference map by orthology, which does not show that the pathway is active here.
Class: Cellular Processes > Transport and catabolism

## Genes
  P0Y56_00495: type III PLP-dependent enzyme [K01581; EC 4.1.1.17]
  petA (P0Y56_11110): ubiquinol-cytochrome c reductase iron-sulfur subunit [K00411; EC 7.1.1.8]
